Folate biosynthesis - Solitalea canadensis
KEGG pathway scn00790
Organism: Solitalea canadensis (Prokaryotes > Bacteria > Bacteroidota > Solitalea)
The steps and any description are KEGG's general ones. This genome's genes are matched to them by orthology.
Class: Metabolism > Metabolism of cofactors and vitamins

Tetrahydrofolate biosynthesis, GTP => THF (module M00126, complete in this genome):
1) GTP => Formamidopyrimidine nucleoside triphosphate. GTP + H2O <=> Formamidopyrimidine nucleoside triphosphate (R00428, EC 3.5.4.16). Catalysed by GTP cyclohydrolase IA: Solca_4284.
2) Formamidopyrimidine nucleoside triphosphate => 2,5-Diaminopyrimidine nucleoside triphosphate. Formamidopyrimidine nucleoside triphosphate + H2O <=> 2,5-Diaminopyrimidine nucleoside triphosphate + Formate (R05046, EC 3.5.4.16). Catalysed by GTP cyclohydrolase IA: Solca_4284.
3) 2,5-Diaminopyrimidine nucleoside triphosphate <=> 2,5-Diamino-6-(5'-triphosphoryl-3',4'-trihydroxy-2'-oxopentyl)-amino-4-oxopyrimidine (R05048, EC 3.5.4.16). Catalysed by GTP cyclohydrolase IA: Solca_4284.
4) 2,5-Diamino-6-(5'-triphosphoryl-3',4'-trihydroxy-2'-oxopentyl)-amino-4-oxopyrimidine => 7,8-Dihydroneopterin 3'-triphosphate. 7,8-Dihydroneopterin 3'-triphosphate + H2O <=> 2,5-Diamino-6-(5'-triphosphoryl-3',4'-trihydroxy-2'-oxopentyl)-amino-4-oxopyrimidine (R04639, EC 3.5.4.16). Catalysed by GTP cyclohydrolase IA: Solca_4284.
5) 7,8-Dihydroneopterin 3'-triphosphate => Dihydroneopterin phosphate. Reaction R04638. No gene is listed for this step.
6) Dihydroneopterin phosphate => 7,8-Dihydroneopterin. Reaction R04621. No gene is listed for this step.
* Alternative to steps 5-6: 7,8-Dihydroneopterin 3'-triphosphate => 7,8-Dihydroneopterin. 7,8-Dihydroneopterin 3'-triphosphate + 3 H2O <=> 7,8-Dihydroneopterin + 3 Orthophosphate (R04620, EC 3.1.3.1). Catalysed by alkaline phosphatase D: Solca_2354.
7) 7,8-Dihydroneopterin => 6-(Hydroxymethyl)-7,8-dihydropterin. 7,8-Dihydroneopterin <=> Glycolaldehyde + 6-(Hydroxymethyl)-7,8-dihydropterin (R03504, EC 4.1.2.25). Catalysed by 7,8-dihydroneopterin aldolase/epimerase/oxygenase: Solca_1751.
8) 6-(Hydroxymethyl)-7,8-dihydropterin => 6-Hydroxymethyl-7,8-dihydropterin diphosphate. ATP + 6-(Hydroxymethyl)-7,8-dihydropterin <=> AMP + 6-Hydroxymethyl-7,8-dihydropterin diphosphate (R03503, EC 2.7.6.3). Catalysed by 2-amino-4-hydroxy-6-hydroxymethyldihydropteridine diphosphokinase: Solca_2261.
9) From the product of step 7: 6-(Hydroxymethyl)-7,8-dihydropterin => Dihydropteroate. 6-(Hydroxymethyl)-7,8-dihydropterin + 4-Aminobenzoate <=> Dihydropteroate + H2O (R03066, EC 2.5.1.15). Catalysed by dihydropteroate synthase: Solca_4429.
10) From the product of step 8: 6-Hydroxymethyl-7,8-dihydropterin diphosphate => Dihydropteroate. 6-Hydroxymethyl-7,8-dihydropterin diphosphate + 4-Aminobenzoate <=> Diphosphate + Dihydropteroate (R03067, EC 2.5.1.15). Catalysed by dihydropteroate synthase: Solca_4429.
11) Dihydropteroate => Dihydrofolate. ATP + Dihydropteroate + L-Glutamate <=> ADP + Orthophosphate + Dihydrofolate (R02237, EC 6.3.2.12, 6.3.2.17). Catalysed by dihydrofolate synthase / folylpolyglutamate synthase: Solca_0669.
12) Dihydrofolate <=> Tetrahydrofolate. Tetrahydrofolate + NAD+ <=> Dihydrofolate + NADH + H+ (R00936, EC 1.5.1.3). Catalysed by dihydrofolate reductase: Solca_2293. Alternatively: Tetrahydrofolate + NADP+ <=> Dihydrofolate + NADPH + H+ (R00939, EC 1.5.1.3). Catalysed by dihydrofolate reductase: Solca_2293.

PreQ1 biosynthesis, GTP => 7-Aminomethyl-7-deazaguanine (module M00988, partly present):
1) GTP => Formamidopyrimidine nucleoside triphosphate. Reaction R00428 (Solca_4284), as in step 1 of module M00126.
2) Formamidopyrimidine nucleoside triphosphate => 2,5-Diaminopyrimidine nucleoside triphosphate. Reaction R05046 (Solca_4284), as in step 2 of module M00126.
3) 2,5-Diaminopyrimidine nucleoside triphosphate => 2,5-Diamino-6-(5'-triphosphoryl-3',4'-trihydroxy-2'-oxopentyl)-amino-4-oxopyrimidine. Reaction R05048 (Solca_4284), as in step 3 of module M00126.
4) 2,5-Diamino-6-(5'-triphosphoryl-3',4'-trihydroxy-2'-oxopentyl)-amino-4-oxopyrimidine => 7,8-Dihydroneopterin 3'-triphosphate. Reaction R04639 (Solca_4284), as in step 4 of module M00126.
5) 7,8-Dihydroneopterin 3'-triphosphate => 6-Carboxy-5,6,7,8-tetrahydropterin. 7,8-Dihydroneopterin 3'-triphosphate + H2O <=> 6-Carboxy-5,6,7,8-tetrahydropterin + Acetaldehyde + Triphosphate (R09959, EC 4.1.2.50). Catalysed by 6-pyruvoyltetrahydropterin/6-carboxytetrahydropterin synthase: Solca_1428, Solca_4285.
6) 6-Carboxy-5,6,7,8-tetrahydropterin => 7-Carboxy-7-carbaguanine. 6-Carboxy-5,6,7,8-tetrahydropterin <=> 7-Carboxy-7-carbaguanine + Ammonia (R10002, EC 4.3.99.3). Catalysed by 7-carboxy-7-deazaguanine synthase: Solca_1904.
7) 7-Carboxy-7-carbaguanine => 7-Cyano-7-carbaguanine. Reaction R09978. No gene is listed for this step.
8) 7-Cyano-7-carbaguanine => 7-Aminomethyl-7-carbaguanine. Reaction R07605. No gene is listed for this step.

Molybdenum cofactor biosynthesis, GTP => molybdenum cofactor (module M00880, partly present):
1) GTP => (8S)-3',8-Cyclo-7,8-dihydroguanosine 5'-triphosphate. GTP + S-Adenosyl-L-methionine + Reduced acceptor <=> (8S)-3',8-Cyclo-7,8-dihydroguanosine 5'-triphosphate + 5'-Deoxyadenosine + L-Methionine + Acceptor (R09394, EC 4.1.99.22). Catalysed by GTP 3',8-cyclase: Solca_2006.
2) (8S)-3',8-Cyclo-7,8-dihydroguanosine 5'-triphosphate => Precursor Z. (8S)-3',8-Cyclo-7,8-dihydroguanosine 5'-triphosphate + H2O <=> Precursor Z + Diphosphate (R11372, EC 4.6.1.17). Catalysed by cyclic pyranopterin monophosphate synthase: Solca_1984.
3) Precursor Z => Molybdopterin. Precursor Z + 2 Thiocarboxy-[sulfur-carrier protein] <=> Molybdopterin + 2 Sulfur-carrier protein (R09395, EC 2.8.1.12). Catalysed by molybdopterin synthase catalytic subunit: Solca_1994.
4) Molybdopterin => Adenylated molybdopterin. Reaction R09726. No gene is listed for this step.
5) Adenylated molybdopterin => Molybdoenzyme molybdenum cofactor. Adenylated molybdopterin + Molybdate <=> Molybdoenzyme molybdenum cofactor + AMP + H2O (R09735, EC 2.10.1.1). Catalysed by molybdopterin molybdotransferase: Solca_1993.

Further reactions:
* GTP => 2,5-Diamino-6-(5-phospho-D-ribosylamino)pyrimidin-4(3H)-one. GTP + 4 H2O <=> Formate + 2,5-Diamino-6-(5-phospho-D-ribosylamino)pyrimidin-4(3H)-one + 2 Orthophosphate (R00425, EC 3.5.4.25). Catalysed by 3,4-dihydroxy 2-butanone 4-phosphate synthase / GTP cyclohydrolase II: Solca_0222.
* 7,8-Dihydroneopterin 3'-triphosphate => 6-Pyruvoyltetrahydropterin. 7,8-Dihydroneopterin 3'-triphosphate <=> 6-Pyruvoyltetrahydropterin + Triphosphate (R04286, EC 4.2.3.12). Catalysed by 6-pyruvoyltetrahydropterin/6-carboxytetrahydropterin synthase: Solca_1428, Solca_4285.
* 7,8-Dihydroneopterin => 7,8-Dihydroxanthopterin. 7,8-Dihydroneopterin + Oxygen <=> 7,8-Dihydroxanthopterin + Formate + Glycolaldehyde (R11037, EC 1.13.11.81). Catalysed by 7,8-dihydroneopterin aldolase/epimerase/oxygenase: Solca_1751.
* 7,8-Dihydroneopterin <=> 7,8-Dihydromonapterin (R11073, EC 5.1.99.8). Catalysed by 7,8-dihydroneopterin aldolase/epimerase/oxygenase: Solca_1751.
* Dihydrofolate <=> Folate. Dihydrofolate + NAD+ <=> Folate + NADH + H+ (R02235, EC 1.5.1.3). Catalysed by dihydrofolate reductase: Solca_2293.
* Folate => Tetrahydrofolate. Tetrahydrofolate + 2 NAD+ <=> Folate + 2 NADH + 2 H+ (R00937, EC 1.5.1.3). Catalysed by dihydrofolate reductase: Solca_2293.
* Tetrahydrofolate <=> THF-L-glutamate. ATP + Tetrahydrofolate + L-Glutamate <=> ADP + Orthophosphate + THF-L-glutamate (R00942, EC 6.3.2.17). Catalysed by dihydrofolate synthase / folylpolyglutamate synthase: Solca_0669.
* Folate => Tetrahydrofolate. Tetrahydrofolate + 2 NADP+ <=> Folate + 2 NADPH + 2 H+ (R00940, EC 1.5.1.3). Catalysed by dihydrofolate reductase: Solca_2293.
* Dihydrofolate <=> Folate. Dihydrofolate + NADP+ <=> Folate + NADPH + H+ (R02236, EC 1.5.1.3). Catalysed by dihydrofolate reductase: Solca_2293.
* Tetrahydrobiopterin => 4a-Hydroxytetrahydrobiopterin. L-Phenylalanine + Tetrahydrobiopterin + Oxygen <=> L-Tyrosine + 4a-Hydroxytetrahydrobiopterin (R07211, EC 1.14.16.1). Catalysed by phenylalanine-4-hydroxylase: Solca_0389.
* 4a-Hydroxytetrahydrobiopterin => Dihydrobiopterin. 4a-Hydroxytetrahydrobiopterin <=> Dihydrobiopterin + H2O (R04734, EC 4.2.1.96). Catalysed by 4a-hydroxytetrahydrobiopterin dehydratase: Solca_3652.
* 7,8-Dihydrobiopterin => Tetrahydrobiopterin. Tetrahydrobiopterin + NADP+ <=> 7,8-Dihydrobiopterin + NADPH + H+ (R11765, EC 1.5.1.3). Catalysed by dihydrofolate reductase: Solca_2293.
* Molybdoenzyme molybdenum cofactor => Guanylyl molybdenum cofactor. Molybdoenzyme molybdenum cofactor + GTP <=> Guanylyl molybdenum cofactor + Diphosphate (R11581, EC 2.7.7.77). Catalysed by molybdenum cofactor guanylyltransferase: Solca_1985.
* Chorismate => 4-Amino-4-deoxychorismate. Chorismate + L-Glutamine <=> 4-Amino-4-deoxychorismate + L-Glutamate (R01716, EC 2.6.1.85). Catalysed by para-aminobenzoate synthetase component I: Solca_2451.
* THF-polyglutamate <=> THF-polyglutamate. ATP + THF-polyglutamate(n) + L-Glutamate <=> ADP + Orthophosphate + THF-polyglutamate(n+1) (R04241, EC 6.3.2.17). Catalysed by dihydrofolate synthase / folylpolyglutamate synthase: Solca_0669.

Compounds on the reference map, across all species:
GTP; Tetrahydrofolate; 5-Phospho-alpha-D-ribose 1-diphosphate; 4-Hydroxybenzoate; Chorismate; Glycolaldehyde; Dihydrobiopterin; Tetrahydrobiopterin; Dihydrofolate; Folate; 4-Aminobenzoate; Sepiapterin; Dihydropteroate; 5,6,7,8-Tetrahydromethanopterin; 6-(Hydroxymethyl)-7,8-dihydropterin; 2,5-Diamino-6-(5-phospho-D-ribosylamino)pyrimidin-4(3H)-one; Pyrimidodiazepine; 7,8-Dihydrobiopterin; THF-polyglutamate; 6-Pyruvoyltetrahydropterin; 6-Lactoyl-5,6,7,8-tetrahydropterin; 6-Hydroxymethyl-7,8-dihydropterin diphosphate; 7,8-Dihydroneopterin; 7,8-Dihydroneopterin 3'-triphosphate; Formamidopyrimidine nucleoside triphosphate; 2,5-Diaminopyrimidine nucleoside triphosphate; Molybdopterin; Dihydroneopterin phosphate; Neopterin; 7,8-Dihydromethanopterin; 2,5-Diamino-6-(5'-triphosphoryl-3',4'-trihydroxy-2'-oxopentyl)-amino-4-oxopyrimidine; Biopterin; THF-L-glutamate; 4-Amino-4-deoxychorismate; 4a-Hydroxytetrahydrobiopterin; 7-Cyano-7-carbaguanine; 7-Aminomethyl-7-carbaguanine; Molybdoenzyme molybdenum cofactor; Precursor Z; Tetrahydrosarcinapterin; Adenylated molybdopterin; Guanylyl molybdenum cofactor; 6-Carboxy-5,6,7,8-tetrahydropterin; 7-Carboxy-7-carbaguanine; L-threo-Tetrahydrobiopterin; 4-(beta-D-Ribofuranosyl)aniline 5'-phosphate; N-[(7,8-Dihydropterin-6-yl)methyl]-4-(beta-D-ribofuranosyl)aniline 5'-phosphate; 7,8-Dihydroneopterin 2'-phosphate; 7,8-Dihydroneopterin 2',3'-cyclic phosphate; 5,6,7,8-Tetrahydromonapterin; 7,8-Dihydromonapterin; 7,8-Dihydroxanthopterin; 7,8-Dihydromonapterin 3'-triphosphate; 4-(beta-D-Ribofuranosyl)phenol 5'-phosphate; (8S)-3',8-Cyclo-7,8-dihydroguanosine 5'-triphosphate; Cytidylyl molybdenum cofactor; Thio-molybdenum cofactor; 6-(1'-Hydroxy-2'-oxopropyl)-tetrahydropterin

Modules complete in this genome:
* Tetrahydrofolate biosynthesis, GTP => THF (M00126)

Related pathways:
* Purine metabolism; Benzoate degradation; Phenylalanine, tyrosine and tryptophan biosynthesis; One carbon pool by folate; Methane metabolism
